Bordetella pertussis VA-190
===========================

Carbohydrate-active enzymes of this genome, by CAZy family (locus or protein name [GenBank protein]).
Taxonomy ID: 520
Lineage: cellular organisms; Bacteria; Pseudomonadati; Pseudomonadota; Betaproteobacteria; Burkholderiales; Alcaligenaceae; Bordetella
Glycoside Hydrolases (GH) in 22 proteins; GlycosylTransferases (GT) in 31 proteins; Carbohydrate Esterases (CE) in 2 proteins; Carbohydrate-Binding Modules (CBM) in 7 proteins

GH3 (1): A8B95_12545 [ANS94076.1]
GH13 (4): A8B95_14505 [ANS95517.1]; A8B95_14475 [ANS95516.1]; A8B95_14465 (fragment) [ANS94401.1]; A8B95_14470 [ANS94402.1]
GH23 (2): A8B95_15795 [ANS94627.1]; A8B95_05395 [ANS95390.1]
GH23+CBM50+CBM50 (1): A8B95_04700 [ANS92745.1]
GH24 (1): A8B95_17570 [ANS94929.1]
GH31 (1): A8B95_06900 [ANS93122.1]
GH73 (1): A8B95_14225 [ANS94361.1]
GH77 (1): A8B95_14500 (fragment) [ANS94407.1]
GH102 (1): A8B95_04430 [ANS92702.1]
GH103 (2): A8B95_11455 [ANS93890.1]; A8B95_16315 [ANS94708.1]
GHnc (3): A8B95_10660 [ANS93760.1]; A8B95_04020 [ANS92636.1]; A8B95_09920 [ANS93643.1]
GT2 (5): A8B95_04585 [ANS92730.1]; A8B95_03740 [ANS92591.1]; A8B95_09440 (fragment) [ANS95440.1]; A8B95_10390 [ANS93717.1]; A8B95_12945 [ANS94145.1]
GT4 (13): A8B95_02080 [ANS92298.1]; A8B95_05045 [ANS92805.1]; A8B95_00900 [ANS92095.1]; A8B95_05440 [ANS92874.1]; A8B95_05035 [ANS92803.1]; A8B95_12955 [ANS94147.1]; A8B95_05040 [ANS92804.1]; A8B95_09460 (TviE) [ANS93569.1]; A8B95_00620 [ANS92046.1]; A8B95_12940 [ANS94144.1]; A8B95_02065 [ANS92295.1]; A8B95_05025 [ANS92801.1]; A8B95_12925 [ANS94141.1]
GT9 (2): A8B95_12910 [ANS94138.1]; A8B95_02105 [ANS95346.1]
GT19 (1): A8B95_13965 [ANS94317.1]
GT28 (1): A8B95_05740 [ANS92921.1]
GT30 (1): A8B95_02110 [ANS92303.1]
GT51 (4): A8B95_03275 [ANS92504.1]; A8B95_07200 [ANS95409.1]; A8B95_00535 [ANS92032.1]; A8B95_16465 [ANS94734.1]
GT107+GT107 (1): A8B95_09485 [ANS93574.1]
GT119 (2): A8B95_05735 [ANS92920.1]; A8B95_03535 [ANS92553.1]
GT121 (1): A8B95_08600 [ANS93415.1]
CE4+GH153 (1): A8B95_10395 [ANS93718.1]
CE11 (1): A8B95_05770 [ANS92927.1]
CBM48+GH13 (3): A8B95_14485 [ANS94404.1]; A8B95_14490 [ANS94405.1]; A8B95_14480 [ANS94403.1]
CBM50 (3): A8B95_11330 [ANS93868.1]; A8B95_06260 [ANS93011.1]; A8B95_00710 [ANS92062.1]